Organism: Avicennia marina
Source: MapMan bin assignment (PLAZA 5.0)

Genes assigned to this bin (3):
- MSTRG.16268
- MSTRG.7516
- MSTRG.16269

MapMan bin: External stimuli response > temperature > sensing and signalling > transcriptional coactivator (HEMERA)
Identifier: 26.4.1.3
Parent bin: External stimuli response > temperature > sensing and signalling
